Streptococcus thermophilus LMD-9

Carbohydrate-active enzymes of this genome, by CAZy family (locus or protein name [GenBank protein]).
Taxonomy ID: 322159
Lineage: cellular organisms; Bacteria; Bacillati; Bacillota; Bacilli; Lactobacillales; Streptococcaceae; Streptococcus; Streptococcus thermophilus
Glycoside Hydrolases (GH) in 8 proteins; GlycosylTransferases (GT) in 29 proteins; Carbohydrate Esterases (CE) in 1 proteins; Carbohydrate-Binding Modules (CBM) in 1 proteins

GH2
  β-galactosidase (STER_1366) [ABJ66539.1]
GH13
  STER_1500 [ABJ66655.1]
GH23
  STER_0798 [ABJ66047.1]
GH25
  STER_0741 [ABJ65997.1]
GH32
  STER_1711 [ABJ66854.1]
GH73
  STER_0160 [ABJ65503.1]
  STER_0533 [ABJ65811.1]
GH77
  STER_1017 (probable fragment) [ABJ66227.1]
GT1
  STER_1065 + STER_1064 [ABJ66264.1]
GT2
  STER_0149 [ABJ65493.1]
  STER_1059 [ABJ66259.1]
  STER_1062 [ABJ66262.1]
  STER_1436 (RgpB) [ABJ66598.1]
  STER_1440 [ABJ66602.1]
  STER_1441 [ABJ66603.1]
  STER_1442 [ABJ66604.1]
  STER_1446 (RgpI) [ABJ66608.1]
GT2+GT8
  STER_1346 [ABJ66520.1]
GT4
  STER_0452 [ABJ65737.1]
  STER_0610 [ABJ65878.1]
  STER_0611 [ABJ65879.1]
  STER_1061 [ABJ66261.1]
  STER_1063 [ABJ66263.1]
  STER_1131 [ABJ66324.1]
  STER_1433 (RgpE) [ABJ66595.1]
  STER_1437 (RgpA) [ABJ66599.1]
GT8
  STER_0453 [ABJ65738.1]
GT28
  STER_0774 [ABJ66025.1]
GT35
  STER_1016 [ABJ66226.1]
GT51
  STER_0260 [ABJ65574.1]
  STER_0277 [ABJ65588.1]
  STER_1846 [ABJ66971.1]
GT119
  STER_0523 [ABJ65801.1]
  STER_1197 [ABJ66387.1]
GT125
  STER_1060 [ABJ66260.1]
GTnc
  STER_1438 (fragment) [ABJ66600.1]
CE9
  STER_0537 [ABJ65814.1]
CBM50
  STER_1982 [ABJ67087.1]